Purine and Pyrimidine Biosynthesis in Thioclava dalianensis DLFJ1 1
Subsystem of EMBL GEMs Thioclava dalianensis DLFJ1 1, a genome-scale metabolic model of Thioclava dalianensis DLFJ1 1. It holds 20 reactions and 19 genes.
The model file names no subsystems; reactions are grouped by the subsystem or pathway that their identifiers have in BiGG, VMH, KEGG or MetaCyc, so a group may be only a fragment of its pathway.

- L-Aspartate + GTP + IMP → N6-(1,2-Dicarboxyethyl)-AMP + GDP + 2 H+ + Phosphate in the cytosol. Adenylosuccinate synthase (EC 6.3.4.4), encoded by WP_038063411.1.
- N6-(1,2-Dicarboxyethyl)-AMP ⇌ AMP + Fumarate in the cytosol. Adenylsuccinate lyase (EC 4.3.2.2), encoded by WP_038065292.1.
- (S)-2-[5-Amino-1-(5-phospho-D-ribosyl)imidazole-4-carboxamido]succinate ⇌ 5-Amino-1-(5-Phospho-D-ribosyl)imidazole-4-carboxamide + Fumarate in the cytosol. Adenylosuccinate lyase (EC 4.3.2.2), encoded by WP_038065292.1.
- 10-Formyltetrahydrofolate + 5-Amino-1-(5-Phospho-D-ribosyl)imidazole-4-carboxamide ⇌ 5-Formamido-1-(5-phospho-D-ribosyl)imidazole-4-carboxamide + 5,6,7,8-Tetrahydrofolate in the cytosol. Phosphoribosylaminoimidazolecarboxamide formyltransferase (EC 2.1.2.3), encoded by WP_038065996.1.
- H2O + IMP ⇌ 5-Formamido-1-(5-phospho-D-ribosyl)imidazole-4-carboxamide in the cytosol. IMP cyclohydrolase (EC 3.5.4.10), encoded by WP_038065996.1.
- 10-Formyltetrahydrofolate + N1-(5-Phospho-D-ribosyl)glycinamide ⇌ N2-Formyl-N1-(5-phospho-D-ribosyl)glycinamide + H+ + 5,6,7,8-Tetrahydrofolate in the cytosol. Phosphoribosylglycinamide formyltransferase (EC 2.1.2.2), encoded by WP_038063895.1.
- ATP + N2-Formyl-N1-(5-phospho-D-ribosyl)glycinamide + L-Glutamine + H2O → ADP + 2-(Formamido)-N1-(5-phospho-D-ribosyl)acetamidine + L-Glutamate + H+ + Phosphate in the cytosol. Phosphoribosylformylglycinamidine synthase (EC 6.3.5.3), encoded by WP_038065719.1.
- ATP + 2-(Formamido)-N1-(5-phospho-D-ribosyl)acetamidine → ADP + 5-amino-1-(5-phospho-D-ribosyl)imidazole + 2 H+ + Phosphate in the cytosol. Phosphoribosylaminoimidazole synthase (EC 6.3.3.1), encoded by WP_038063896.1.
- (S)-Dihydroorotate + Fumarate → Orotate + Succinate in the cytosol. Fumarate dependent DHORD (EC 1.3.98.1), no gene assigned.
- Orotidine 5'-phosphate + Diphosphate ⇌ Orotate + 5-Phospho-alpha-D-ribose 1-diphosphate in the cytosol. Orotate phosphoribosyltransferase (EC 2.4.2.10), encoded by WP_038061030.1.
- L-Glutamine + H2O + 5-Phospho-alpha-D-ribose 1-diphosphate → L-Glutamate + Diphosphate + 5-Phospho-beta-D-ribosylamine in the cytosol. Glutamine phosphoribosyldiphosphate amidotransferase (EC 2.4.2.14), encoded by WP_038061075.1.
- ATP + Glycine + 5-Phospho-beta-D-ribosylamine ⇌ ADP + N1-(5-Phospho-D-ribosyl)glycinamide + H+ + Phosphate in the cytosol. Phosphoribosylglycinamide synthase (EC 6.3.4.13), encoded by WP_038063896.1 or WP_038067110.1.
- L-Aspartate + Carbamoyl phosphate → N-Carbamoyl-L-aspartate + H+ + Phosphate in the cytosol. Aspartate carbamoyltransferase (EC 2.1.3.2), encoded by WP_038061778.1.
- (S)-Dihydroorotate + H2O ⇌ N-Carbamoyl-L-aspartate + H+ in the cytosol. Dihydroorotase (EC 3.5.2.3), encoded by WP_038061494.1 or WP_038061780.1.
- ATP + L-Glutamine + H2O + UTP → ADP + CTP + L-Glutamate + 2 H+ + Phosphate in the cytosol. CTP synthase (glutamine) (EC 6.3.4.2), encoded by WP_038063658.1.
- H2O + IMP + Nicotinamide adenine dinucleotide → H+ + Nicotinamide adenine dinucleotide - reduced + Xanthosine 5'-phosphate in the cytosol. IMP dehydrogenase (EC 1.1.1.205), encoded by WP_038064927.1 or WP_038065565.1.
- ATP + Ammonium + Xanthosine 5'-phosphate → AMP + GMP + 2 H+ + Diphosphate in the cytosol. GMP synthase (EC 6.3.5.2), encoded by WP_038063941.1.
- ATP + L-Glutamine + H2O + Xanthosine 5'-phosphate → AMP + L-Glutamate + GMP + 2 H+ + Diphosphate in the cytosol. GMP synthase (EC 6.3.5.2), encoded by WP_038063941.1 or WP_038065104.1.
- H+ + Orotidine 5'-phosphate → CO2 + UMP in the cytosol. Orotidine-5'-phosphate decarboxylase (EC 4.1.1.23), encoded by WP_038065781.1.
- 5-amino-1-(5-phospho-D-ribosyl)imidazole-4-carboxylate + L-Aspartate + ATP → (S)-2-[5-Amino-1-(5-phospho-D-ribosyl)imidazole-4-carboxamido]succinate + ADP + H+ + Phosphate in the cytosol. Phosphoribosylaminoimidazolesuccinocarboxamide synthase (EC 6.3.2.6), encoded by WP_038066077.1.